AGORA2 Bacillus massilioanorexius AP8: Exchange/demand reaction
Organism: Bacillus massilioanorexius AP8
166 reactions and 117 genes.

reaction | equation | compartment | EC | gene rule | PMID
DM_atp_c_: Demand for ATP, Cytosolic | ATP + H2O => ADP + H+ + phosphate | cytosol | - | - | -
dreplication: DNA replication | => DNA replication | cytosol | - | unknown gene and BN349_RS17825 and BN349_RS09350 and BN349_RS13710 and BN349_RS09625 and unknown gene and BN349_RS12495 and BN349_RS06115 and BN349_RS06110 and BN349_RS12300 and BN349_RS16320 and (BN349_RS02780 or BN349_RS03485 or BN349_RS03495 or BN349_RS16315) and (BN349_RS17670 or BN349_RS15030 or BN349_RS16225) and BN349_RS16345 and BN349_RS22355 and BN349_RS09620 and BN349_RS13565 and BN349_RS22295 and BN349_RS10995 and BN349_RS10880 and BN349_RS10785 and BN349_RS16340 and (BN349_RS17830 or BN349_RS01705) | -
pbiosynthesis: Protein biosynthesis | => Protein biosynthesis | cytosol | - | BN349_RS09040 and BN349_RS21505 and BN349_RS13505 and BN349_RS11100 and BN349_RS15405 and BN349_RS21525 and BN349_RS10475 and BN349_RS10940 and BN349_RS22100 and BN349_RS21575 and BN349_RS18800 and BN349_RS16310 and BN349_RS11270 and BN349_RS21455 and BN349_RS13500 and BN349_RS21430 and BN349_RS10570 and BN349_RS21485 and BN349_RS21385 and BN349_RS12320 and BN349_RS13000 and BN349_RS12770 and BN349_RS12765 and BN349_RS19090 and BN349_RS18805 and BN349_RS22260 and BN349_RS17815 and BN349_RS21495 and BN349_RS12405 and (BN349_RS01470 or BN349_RS09965) and BN349_RS21475 and (BN349_RS15510 or BN349_RS04080) and BN349_RS21570 and BN349_RS21540 and BN349_RS21500 and BN349_RS21545 and BN349_RS21620 and BN349_RS21515 and BN349_RS12990 and BN349_RS21435 and BN349_RS12685 and BN349_RS21555 and BN349_RS22385 and BN349_RS21645 and BN349_RS21565 and BN349_RS21490 and BN349_RS16190 and BN349_RS13540 and BN349_RS16230 and BN349_RS13555 and BN349_RS21425 and BN349_RS21480 and BN349_RS21650 and BN349_RS21550 and BN349_RS22025 and BN349_RS10830 and BN349_RS21610 and BN349_RS17805 and BN349_RS10985 and BN349_RS21600 and BN349_RS21375 and BN349_RS21605 and BN349_RS21460 and BN349_RS16220 and BN349_RS21520 and BN349_RS17810 and BN349_RS21535 and BN349_RS12020 and BN349_RS12490 and BN349_RS13545 and BN349_RS21510 and BN349_RS13080 and BN349_RS10855 and BN349_RS21530 and unknown gene and BN349_RS21560 and BN349_RS12325 | -
rtranscription: RNA transcription | => RNA transcription | cytosol | - | unknown gene and BN349_RS10835 and BN349_RS16130 and BN349_RS09165 and BN349_RS21450 and unknown gene and BN349_RS16305 and BN349_RS10885 and (BN349_RS04035 or BN349_RS12295) and BN349_RS16125 and BN349_RS21445 and BN349_RS21615 and BN349_RS23805 | -
Boundary reactions, cytosol, leaves the system: 2-(Hydroxymethyl)phenol; 4-Hydroxy-benzyl alcohol; 5-deoxyribose; Hydroquinone.
Boundary reactions, cytosol, both ways: 4,5-dihydroxy-2,3-pentanedione; Produced biomass; Peptidoglycan polymer (n-1 subunits).
Boundary reactions, extracellular space, both ways: 1,2-Diacyl-sn-glycerol (dioctadecanoyl, n-C18:0); (S)-propane-1,2-diol; meso-2,6-Diaminoheptanedioate; 4-Aminobutanoate; L-cysteate(1-); Acetate; Acetaldehyde; N-acetyl-D-glucosamine; (R)-Acetoin; Adenosine; Adenosylcobalamin; D-alanine; L-alanine; L-alanyl-L-aspartate; L-alanyl-L-glutamine; L-alanyl-L-glutamate; L-alanylglycine; L-alanyl-L-histidine; L-alanyl-L-leucine; L-alanyl-L-threonine; Allantoin; L-arabinose; Arbutin; L-arginine; Arsenobetaine; L-asparagine; arsenite; arsenate; L-aspartate; Biotin; butanesulfonate; benzoate; Benzamide; calcium(2+); Cob(I)alamin; Cob(II)alamin; Cadmium; cellobiose; L-cysteinylglycine; Choline; Choline sulfate; Chloride; Carbon dioxide; Co2+; L-Carnitine; chromate; cytosine; crotonobetaine; Cu2+; Cytidine; 2-deoxyadenosine; Deoxycytidine; Deoxyguanosine; Deoxyinosine; 2-deoxy-D-ribose; Deoxyuridine; Ethanolamine; ethanesulfonate; Ethanol; Fe2+; Fe3+; Formate; D-Fructose; Fumarate; D-Galactarate; galactitol; D-Glucosamine; gamma-butyrobetaine; glycolaldehyde; D-glucose; D-gluconate; D-glucarate(2-); L-glutamine; L-glutamate; Glycine; Glycyl-L-asparagine; Glycyl-L-aspartate; glycine betaine; Glycerol; Glycerol 3-phosphate; Gly-Cys; Glycyl-L-glutamine; Glycyl-L-glutamate; Glycylleucine; Glycyl-L-methionine; Glycylphenylalanine; Glycylproline; Glycyl-L-tyrosine; proton; Water; hexanesulfonate; Hg2+; Hypoxanthine; L-isoleucine; Inosine; Isethionic acid; potassium; L-lactate; L-leucine; L-lysine; L-malate; Maltose; Maltohexaose; maltotriose; D-Mannose; D-Methionine; L-methionine; L-methionyl-L-alanine; L-methionine-R-sulfoxide; L-Methionine Sulfoxide; magnesium; Mn2+; D-Mannitol; Molybdate; 3-(n-Morpholino)Propanesulfonic Acid; methanesulfonate; Sodium; Ammonium; Nitrite; Nitrate; O2; Ornithine; oxalate(2-); Lead; Protoheme; hydrogenphosphate; (R)-Pantothenate; Diphosphate; Phenylpropanoate; L-proline; Putrescine; D-ribose; Riboflavin; L-Rhamnose; Salicin; D-glucitol; D-serine; L-serine; sulfate; Spermidine; Succinate; Sucrose; sulfoacetate; Taurine; Thiamin; Thymidine; Trehalose; L-tryptophan; thiosulfate(2-); uracil.
Boundary reactions, extracellular space, both ways: Urea; Uridine; L-valine; Xanthine; Zinc.

Genes: BN349_RS17825, BN349_RS09350, BN349_RS13710, BN349_RS09625, BN349_RS12495, BN349_RS06115, BN349_RS06110, BN349_RS12300, BN349_RS16320, BN349_RS02780, BN349_RS03485, BN349_RS03495, BN349_RS16315, BN349_RS17670, BN349_RS15030, BN349_RS16225, BN349_RS16345, BN349_RS22355, BN349_RS09620, BN349_RS13565, BN349_RS22295, BN349_RS10995, BN349_RS10880, BN349_RS10785, BN349_RS16340, BN349_RS17830, BN349_RS01705, BN349_RS09040, BN349_RS21505, BN349_RS13505, BN349_RS11100, BN349_RS15405, BN349_RS21525, BN349_RS10475, BN349_RS10940, BN349_RS22100, BN349_RS21575, BN349_RS18800, BN349_RS16310, BN349_RS11270, BN349_RS21455, BN349_RS13500, BN349_RS21430, BN349_RS10570, BN349_RS21485, BN349_RS21385, BN349_RS12320, BN349_RS13000, BN349_RS12770, BN349_RS12765, BN349_RS19090, BN349_RS18805, BN349_RS22260, BN349_RS17815, BN349_RS21495, BN349_RS12405, BN349_RS01470, BN349_RS09965, BN349_RS21475, BN349_RS15510, BN349_RS04080, BN349_RS21570, BN349_RS21540, BN349_RS21500, BN349_RS21545, BN349_RS21620, BN349_RS21515, BN349_RS12990, BN349_RS21435, BN349_RS12685, BN349_RS21555, BN349_RS22385, BN349_RS21645, BN349_RS21565, BN349_RS21490, BN349_RS16190, BN349_RS13540, BN349_RS16230, BN349_RS13555, BN349_RS21425, BN349_RS21480, BN349_RS21650, BN349_RS21550, BN349_RS22025, BN349_RS10830, BN349_RS21610, BN349_RS17805, BN349_RS10985, BN349_RS21600, BN349_RS21375, BN349_RS21605, BN349_RS21460, BN349_RS16220, BN349_RS21520, BN349_RS17810, BN349_RS21535, BN349_RS12020, BN349_RS12490, BN349_RS13545, BN349_RS21510, BN349_RS13080, BN349_RS10855, BN349_RS21530, BN349_RS21560, BN349_RS12325, BN349_RS10835, BN349_RS16130, BN349_RS09165, BN349_RS21450, BN349_RS16305, BN349_RS10885, BN349_RS04035, BN349_RS12295, BN349_RS16125, BN349_RS21445, BN349_RS21615, BN349_RS23805